FMN biosynthesis in Devosia geojensis

Class: Cofactor biosynthesis. Proteins placed by automatic annotation (unreviewed entries).

Sub-pathway: FMN from riboflavin (ATP route)
Step 1 of 1: riboflavin kinase (EC 2.7.1.26); FAD synthase (EC 2.7.7.2). Genes: VE25_12680 (A0A0F5FRB0)
  riboflavin + ATP = FMN + ADP + H(+) [RHEA:14357]
  FMN + ATP + H(+) = FAD + diphosphate [RHEA:17237]
